RNA processing > organelle machinery > pre-mRNA splicing > plastidial RNA splicing > group-II intron splicing > splicing factor (PBF2)
Sorghum bicolor, MapMan bin assignment (PLAZA 5.0)

Identifier: 16.11.4.1.1.12
Parent bin: RNA processing > organelle machinery > pre-mRNA splicing > plastidial RNA splicing > group-II intron splicing

Genes assigned to this bin (1):
- LOC8064000 (pentatricopeptide repeat-containing protein At3g42630)
